AMP biosynthesis via salvage pathway in Pomatostomus ruficeps

Class: Purine metabolism. Proteins placed by automatic annotation (unreviewed entries).

Sub-pathway: AMP from adenine
Step 1 of 1: adenine phosphoribosyltransferase (EC 2.4.2.7). Genes: Aprt (POSRUF_R00366, A0A7L2TSG6)
  AMP + diphosphate = 5-phospho-alpha-D-ribose 1-diphosphate + adenine [RHEA:16609]

Sub-pathway: AMP from adenosine
Step 1 of 1: adenosine kinase (EC 2.7.1.20). Genes: Adk (POSRUF_R14762, A0A7L2TRQ7)
  adenosine + ATP = AMP + ADP + H(+) [RHEA:20824]
